MapMan bin: Protein biosynthesis > ribosome biogenesis > large ribosomal subunit (LSU) > LSU proteome > component RPP0
Species: Medicago truncatula
Database: MapMan bin assignment (PLAZA 5.0)
Identifier: 17.1.2.1.45
Parent bin: Protein biosynthesis > ribosome biogenesis > large ribosomal subunit (LSU) > LSU proteome

Genes assigned to this bin (2):
- Medtr3g108280
- Medtr5g082180
